A KEGG organism pathway
Organism: Rathayibacter oskolensis (Prokaryotes > Bacteria > Actinomycetota > Rathayibacter)
The steps and any description are KEGG's general ones. This genome's genes are matched to them by orthology.

Interactions and regulation (reference wiring, genes placed by orthology):
Key: -> activation, -| inhibition, => induced expression, =| repressed expression, --- binding, -+- dissociation, ..> indirect effect, -/- lost interaction, ... state change.
ptsP -> Q0F99_02740 [ptsH] (phosphorylation)
Q0F99_02740 [ptsH] -> Q0F99_02745 [celA]; the complex of Q0F99_01410 [ulaC] + Q0F99_01405 [ulaB] (phosphorylation)
The complex of Q0F99_01410 [ulaC] + Q0F99_01405 [ulaB] is linked to L-Ascorbate 6-phosphate (relation type not given)
Q0F99_02745 [celA] is linked to N,N'-Diacetylchitobiose 6'-phosphate/6-Phospho-beta-D-glucosyl-(1,4)-D-glucose (relation type not given)
Q0F99_02740 [ptsH] -> Q0F99_01505 [fruA] (phosphorylation)
Q0F99_01490 [fruK]/Q0F99_01495 [fruK] is linked to beta-D-Fructose 1,6-bisphosphate (relation type not given)
Ascorbate is linked to the complex of Q0F99_01410 [ulaC] + Q0F99_01405 [ulaB] (relation type not given)
Cellobiose/Chitobiose is linked to Q0F99_02745 [celA] (relation type not given)

Genes:
ptsP (Q0F99_02735): phosphoenolpyruvate--protein phosphotransferase [K08483; EC 2.7.3.9]
Q0F99_02740: HPr family phosphocarrier protein [K02784]
Q0F99_02745: hypothetical protein [K02760; EC 2.7.1.196, 2.7.1.205]
Q0F99_01410: PTS sugar transporter subunit IIA [K02821; EC 2.7.1.194]
Q0F99_01405: PTS sugar transporter subunit IIB [K02822; EC 2.7.1.194]
Q0F99_01505: PTS fructose-like transporter subunit IIB [K02770; EC 2.7.1.202]
Q0F99_01490: PfkB family carbohydrate kinase [K00882; EC 2.7.1.56]
Q0F99_01495: PfkB family carbohydrate kinase [K00882; EC 2.7.1.56]

This pathway is Phosphotransferase system (PTS) - Rathayibacter oskolensis.
KEGG pathway roe02060
Class: Environmental Information Processing > Membrane transport
